# Bacterial secretion system - Candidatus Nanopelagicus hibericus
KEGG pathway nhi03070
Organism: Candidatus Nanopelagicus hibericus (Prokaryotes > Bacteria > Actinomycetota > Nanopelagicus)
Derived from the reference map by orthology, which does not show that the pathway is active here.
Only part of this genome's gene assignments is listed here.
Class: Environmental Information Processing > Membrane transport

## Genes
  B1s21160_00730: preprotein translocase subunit SecY [K03076]
  B1s21160_03920: fused signal recognition particle receptor [K03110]
